Carbamoyl phosphate degradation in Suicoccus acidiformans

Class: Metabolic intermediate metabolism. Proteins placed by automatic annotation (unreviewed entries).

Sub-pathway: CO(2) and NH(3) from carbamoyl phosphate
Step 1 of 1: carbamate kinase (EC 2.7.2.2). Genes: arcC (CL176_01600, A0A347WIA7), arcC (CL176_02830, A0A347WIZ0)
  hydrogencarbonate + NH4(+) + ATP = carbamoyl phosphate + ADP + H2O + H(+) [RHEA:10152]
